PHAs Metabolism in Rhodomicrobium vannielii ATCC 17100
Subsystem of EMBL GEMs Rhodomicrobium vannielii ATCC 17100, a genome-scale metabolic model of Rhodomicrobium vannielii ATCC 17100. It holds 14 reactions and 2 genes.
The model file names no subsystems; reactions are grouped by the subsystem or pathway that their identifiers have in BiGG, VMH, KEGG or MetaCyc, so a group may be only a fragment of its pathway.

reaction | equation | compartment | EC | gene rule | PMID
DPHAPC100 | CoA + C10:0-Medium-chain length Polyhydroxyalkanoate. -> (R)-Hydroxydecanoyl-CoA + Medium-chain length Polyhydroxyalkanoate growing. | cytosol | - | WP_013418473.1 | -
PHAPC100 | (R)-Hydroxydecanoyl-CoA + Medium-chain length Polyhydroxyalkanoate growing. -> CoA + C10:0-Medium-chain length Polyhydroxyalkanoate. | cytosol | - | WP_013419053.1 | -
PHAPC120 | (R)-3-Hydroxydodecanoyl-CoA + Medium-chain length Polyhydroxyalkanoate growing. -> CoA + C12:0-Medium-chain length Polyhydroxyalkanoate. | cytosol | - | WP_013419053.1 | -
DPHAPC120 | CoA + C12:0-Medium-chain length Polyhydroxyalkanoate. -> (R)-3-Hydroxydodecanoyl-CoA + Medium-chain length Polyhydroxyalkanoate growing. | cytosol | - | WP_013418473.1 | -
PHAPC121 | (R)-Hydroxydodecanoyl-5-en-CoA + Medium-chain length Polyhydroxyalkanoate growing. -> CoA + C12:1-Medium-chain length Polyhydroxyalkanoate. | cytosol | - | WP_013419053.1 | -
DPHAPC121 | CoA + C12:1-Medium-chain length Polyhydroxyalkanoate. -> (R)-Hydroxydodecanoyl-5-en-CoA + Medium-chain length Polyhydroxyalkanoate growing. | cytosol | - | WP_013418473.1 | -
PHAPC140 | (R)-3-hydroxytetradecanoyl-coa + Medium-chain length Polyhydroxyalkanoate growing. -> CoA + C14:0-Medium-chain length Polyhydroxyalkanoate. | cytosol | - | WP_013419053.1 | -
DPHAPC140 | CoA + C14:0-Medium-chain length Polyhydroxyalkanoate. -> (R)-3-hydroxytetradecanoyl-coa + Medium-chain length Polyhydroxyalkanoate growing. | cytosol | - | WP_013418473.1 | -
PHAPC141 | (R)-3-hydroxy-cis-myristol-7-eoyl-CoA + Medium-chain length Polyhydroxyalkanoate growing. -> CoA + C14:1-Medium-chain length Polyhydroxyalkanoate. | cytosol | - | WP_013419053.1 | -
DPHAPC141 | CoA + C14:1-Medium-chain length Polyhydroxyalkanoate. -> (R)-3-hydroxy-cis-myristol-7-eoyl-CoA + Medium-chain length Polyhydroxyalkanoate growing. | cytosol | - | WP_013418473.1 | -
PHAPC60 | (R)-Hydroxyhexanoyl-CoA + Medium-chain length Polyhydroxyalkanoate growing. -> CoA + C6:0-Medium-chain length Polyhydroxyalkanoate | cytosol | - | WP_013419053.1 | -
DPHAPC60 | CoA + C6:0-Medium-chain length Polyhydroxyalkanoate -> (R)-Hydroxyhexanoyl-CoA + Medium-chain length Polyhydroxyalkanoate growing. | cytosol | - | WP_013418473.1 | -
PHAPC80 | (R)-Hydroxyoctanoyl-CoA + Medium-chain length Polyhydroxyalkanoate growing. -> CoA + C8:0-Medium-chain length Polyhydroxyalkanoate. | cytosol | - | WP_013419053.1 | -
DPHAPC80 | CoA + C8:0-Medium-chain length Polyhydroxyalkanoate. -> (R)-Hydroxyoctanoyl-CoA + Medium-chain length Polyhydroxyalkanoate growing. | cytosol | - | WP_013418473.1 | -

Genes: WP_013418473.1, WP_013419053.1